Glycerolipid metabolism in Thioclava nitratireducens 25B10 4
Subsystem of EMBL GEMs Thioclava nitratireducens 25B10 4, a genome-scale metabolic model of Thioclava nitratireducens 25B10 4. It holds 3 reactions and 6 genes.
The model file names no subsystems; reactions are grouped by the subsystem or pathway that their identifiers have in BiGG, VMH, KEGG or MetaCyc, so a group may be only a fragment of its pathway.

- D-Glyceraldehyde + H+ + NADPH -> Glycerol + NADP+ in the cytosol. Alcohol dehydrogenase  glycerol  NADP (EC 1.1.1.72), encoded by WP_075776290.1.
- ATP + Dihydroxyacetone -> ADP + Dihydroxyacetone phosphate + H+ in the cytosol. Dihydroxyacetone kinase (EC 2.7.1.29), encoded by WP_075774276.1 or WP_075776406.1.
- D-Glyceraldehyde + H2O + NAD+ -> (R)-Glycerate + 2 H+ + NADH in the cytosol. D-Glyceraldehyde dehydrogenase (EC 1.2.1.3), encoded by WP_075774897.1 or WP_075776087.1 or WP_077701387.1.

Genes: WP_075776290.1, WP_075774276.1, WP_075776406.1, WP_075774897.1, WP_075776087.1, WP_077701387.1